A KEGG organism pathway
Organism: Burkholderia humptydooensis FDAARGOS_899 (Prokaryotes > Bacteria > Betaproteobacteria > Burkholderia)
The steps and any description are KEGG's general ones. This genome's genes are matched to them by orthology.

Reaction sequence 1 (genes listed for only part of it)
(1) Acetyl-CoA <=> Acetoacetyl-CoA. 2 Acetyl-CoA <=> CoA + Acetoacetyl-CoA (R00238, EC 2.3.1.16, 2.3.1.9). Catalysed by acetyl-CoA C-acetyltransferase: I6G56_01805, I6G56_03300, I6G56_11815, I6G56_11840, I6G56_12450.
(2) Acetoacetyl-CoA + Acetyl-CoA => (S)-3-Hydroxy-3-methylglutaryl-CoA. Reaction R01978. No gene is listed for this step.
(3) (S)-3-Hydroxy-3-methylglutaryl-CoA => Acetoacetate + Acetyl-CoA. (S)-3-Hydroxy-3-methylglutaryl-CoA <=> Acetyl-CoA + Acetoacetate (R01360, EC 4.1.3.4). Catalysed by hydroxymethylglutaryl-CoA lyase: I6G56_03120.
(4) Acetoacetate <=> (R)-3-Hydroxybutanoate. (R)-3-Hydroxybutanoate + NAD+ <=> Acetoacetate + NADH + H+ (R01361, EC 1.1.1.30). Catalysed by 3-hydroxybutyrate dehydrogenase: I6G56_29335, I6G56_31220.
(5) From the product of step 3: Acetoacetate => Acetone. Acetoacetate <=> Acetone + CO2 (R01366, EC 4.1.1.4). Catalysed by acetoacetate decarboxylase: I6G56_29340.

Reaction sequence 2 (genes listed for only part of it)
(1) L-Glutamate => 4-Aminobutanoate. Reaction R00261. No gene is listed for this step.
(2) 4-Aminobutanoate <=> Succinate semialdehyde. 4-Aminobutanoate + 2-Oxoglutarate <=> Succinate semialdehyde + L-Glutamate (R01648, EC 2.6.1.19). Catalysed by 4-aminobutyrate aminotransferase: I6G56_30870.
(3) Succinate semialdehyde => Succinate. Succinate semialdehyde + NAD+ + H2O <=> Succinate + NADH + H+ (R00713, EC 1.2.1.16). Catalysed by succinate-semialdehyde dehydrogenase / glutarate-semialdehyde dehydrogenase: gabD (I6G56_30865). Alternatively: Succinate semialdehyde + NADP+ + H2O <=> Succinate + NADPH + H+ (R00714, EC 1.2.1.16, 1.2.1.79). Catalysed by succinate-semialdehyde dehydrogenase / glutarate-semialdehyde dehydrogenase: gabD.

Further reactions
Acetoacetate <=> Acetoacetyl-CoA. Succinyl-CoA + Acetoacetate <=> Succinate + Acetoacetyl-CoA (R00410, EC 2.8.3.5). Catalysed by 3-oxoacid CoA-transferase subunit A: I6G56_09410; 3-oxoacid CoA-transferase subunit B: I6G56_09415.
Propan-2-ol <=> Acetone. Propan-2-ol + NAD+ <=> Acetone + NADH + H+ (R10703, EC 1.1.1.-). Catalysed by alcohol dehydrogenase: I6G56_23780.
Succinate <=> Fumarate. Quinone + Succinate <=> Hydroquinone + Fumarate (R02164, EC 1.3.5.1). Catalysed by succinate dehydrogenase flavoprotein subunit: I6G56_31905; succinate dehydrogenase iron-sulfur subunit: I6G56_31910; succinate dehydrogenase cytochrome b subunit: sdhC (I6G56_31895); succinate dehydrogenase membrane anchor subunit: sdhD (I6G56_31900).
(R)-Malate <=> Pyruvate. (R)-Malate + NAD+ <=> Pyruvate + CO2 + NADH + H+ (R00215, EC 1.1.1.83). Catalysed by tartrate dehydrogenase/decarboxylase / D-malate dehydrogenase: I6G56_29310.
Pyruvate => (S)-2-Acetolactate. (S)-2-Acetolactate + CO2 <=> 2 Pyruvate (R00226, EC 2.2.1.6). Catalysed by acetolactate synthase I/II/III large subunit: I6G56_07040, I6G56_19860, I6G56_23470, I6G56_27395; acetolactate synthase I/III small subunit: ilvN (I6G56_07045).
(R)-Acetoin <=> (R,R)-Butane-2,3-diol. (R,R)-Butane-2,3-diol + NAD+ <=> (R)-Acetoin + NADH + H+ (R02946, EC 1.1.1.4). Catalysed by meso-butanediol dehydrogenase / (S,S)-butanediol dehydrogenase / diacetyl reductase: I6G56_12100.
Diacetyl => (R)-Acetoin. (R)-Acetoin + NAD+ <=> Diacetyl + NADH + H+ (R02855, EC 1.1.1.303). Catalysed by meso-butanediol dehydrogenase / (S,S)-butanediol dehydrogenase / diacetyl reductase: I6G56_12100.
Diacetyl => (S)-Acetoin. Diacetyl + NADH + H+ <=> (S)-Acetoin + NAD+ (R09078, EC 1.1.1.304). Catalysed by meso-butanediol dehydrogenase / (S,S)-butanediol dehydrogenase / diacetyl reductase: I6G56_12100.
(S)-Acetoin <=> (S,S)-Butane-2,3-diol. (S,S)-Butane-2,3-diol + NAD+ <=> (S)-Acetoin + NADH + H+ (R03707, EC 1.1.1.76). Catalysed by meso-butanediol dehydrogenase / (S,S)-butanediol dehydrogenase / diacetyl reductase: I6G56_12100.
Butanal => Butanoyl-CoA. Butanal + CoA + NAD+ <=> Butanoyl-CoA + NADH + H+ (R01172, EC 1.2.1.10). Catalysed by acetaldehyde dehydrogenase: I6G56_07580, I6G56_27020.
Crotonoyl-CoA => Butanoyl-CoA. Butanoyl-CoA + NAD+ <=> Crotonoyl-CoA + NADH + H+ (R01171, EC 1.3.1.44). Catalysed by enoyl-[acyl-carrier protein] reductase / trans-2-enoyl-CoA reductase (NAD+): I6G56_09070.
Crotonoyl-CoA <=> (S)-3-Hydroxybutanoyl-CoA. (S)-3-Hydroxybutanoyl-CoA <=> Crotonoyl-CoA + H2O (R03026, EC 4.2.1.17). Catalysed by enoyl-CoA hydratase: I6G56_18040; 3-hydroxyacyl-CoA dehydrogenase / enoyl-CoA hydratase / 3-hydroxybutyryl-CoA epimerase: I6G56_01810.
(S)-3-Hydroxybutanoyl-CoA <=> Acetoacetyl-CoA. (S)-3-Hydroxybutanoyl-CoA + NAD+ <=> Acetoacetyl-CoA + NADH + H+ (R01975, EC 1.1.1.35). Catalysed by 3-hydroxyacyl-CoA dehydrogenase / enoyl-CoA hydratase / 3-hydroxybutyryl-CoA epimerase: I6G56_01810; 3-hydroxyacyl-CoA dehydrogenase: I6G56_03535, I6G56_04435, I6G56_12460.
(S)-3-Hydroxybutanoyl-CoA <=> (R)-3-Hydroxybutanoyl-CoA (R03276, EC 5.1.2.3). Catalysed by 3-hydroxyacyl-CoA dehydrogenase / enoyl-CoA hydratase / 3-hydroxybutyryl-CoA epimerase: I6G56_01810.
(R)-3-Hydroxybutanoyl-CoA <=> Acetoacetyl-CoA. (R)-3-Hydroxybutanoyl-CoA + NADP+ <=> Acetoacetyl-CoA + NADPH + H+ (R01977, EC 1.1.1.36). Catalysed by acetoacetyl-CoA reductase: I6G56_11835, I6G56_27595.
(R)-3-Hydroxybutanoyl-CoA <=> Poly-beta-hydroxybutyrate. n (R)-3-Hydroxybutanoyl-CoA <=> Poly-beta-hydroxybutyrate + n CoA (R04254, EC 2.3.1.304). Catalysed by poly[(R)-3-hydroxyalkanoate] polymerase subunit PhaC: phaC (I6G56_11845), I6G56_27770.
Poly-beta-hydroxybutyrate <=> (R)-3-((R)-3-Hydroxybutanoyloxy)butanoate. Poly-beta-hydroxybutyrate + H2O <=> Poly[(R)-3-hydroxybutanoate]x + (R)-3-((R)-3-Hydroxybutanoyloxy)butanoate (R05118, EC 3.1.1.75). Catalysed by poly(3-hydroxybutyrate) depolymerase: I6G56_06650, I6G56_08940.
(R)-3-((R)-3-Hydroxybutanoyloxy)butanoate <=> (R)-3-Hydroxybutanoate. (R)-3-((R)-3-Hydroxybutanoyloxy)butanoate + H2O <=> 2 (R)-3-Hydroxybutanoate (R00048, EC 3.1.1.22). Catalysed by hydroxybutyrate-dimer hydrolase: I6G56_16255.
4-Hydroxybutanoic acid <=> Succinate semialdehyde. 4-Hydroxybutanoic acid + NAD+ <=> Succinate semialdehyde + NADH + H+ (R01644, EC 1.1.1.61). Catalysed by 4-hydroxybutyrate dehydrogenase: I6G56_09160.
Succinyl-CoA <=> Succinate. Succinyl-CoA + Acetate <=> Acetyl-CoA + Succinate (R10343, EC 2.8.3.18). Catalysed by succinyl-CoA:acetate CoA-transferase: I6G56_25470.
meso-2,3-Butanediol <=> (R)-Acetoin. meso-2,3-Butanediol + NAD+ <=> (R)-Acetoin + NADH + H+ (R10505, EC 1.1.1.-). Catalysed by meso-butanediol dehydrogenase / (S,S)-butanediol dehydrogenase / diacetyl reductase: I6G56_12100.

This pathway is Butanoate metabolism - Burkholderia humptydooensis FDAARGOS_899.
KEGG pathway bhg00650
Class: Metabolism > Carbohydrate metabolism
